AGORA2 Pseudomonas oleovorans MOIL14HWK12: Phenylalanine metabolism
Organism: Pseudomonas oleovorans MOIL14HWK12
13 reactions and 23 genes.
Reactions are grouped by the subsystem they have in other AGORA2 strains.

reaction | equation | compartment | EC | gene rule | PMID
DDPA: 3-deoxy-D-arabino-heptulosonate 7-phosphate synthetase | D-Erythrose 4-phosphate + H2O + Phosphoenolpyruvate => 2-Dehydro-3-deoxy-D-arabino-heptonate 7-phosphate + phosphate | cytoplasm | 4.1.2.15 | g.206609.CDS.1480 and unknown gene and g.206609.CDS.925 | -
DHQS: 3-dehydroquinate synthase | 2-Dehydro-3-deoxy-D-arabino-heptonate 7-phosphate => 3-Dehydroquinate + phosphate | cytoplasm | 4.2.3.4 | g.206609.CDS.3874 | -
DHQTi: 3-dehydroquinate dehydratase, irreversible | 3-Dehydroquinate => 3-Dehydroshikimate + H2O | cytoplasm | 4.2.1.10 | g.206609.CDS.598 or g.206609.CDS.3161 or g.206609.CDS.3321 | -
SHK3Dr: shikimate dehydrogenase | 3-Dehydroshikimate + H+ + NADPH <=> NADP+ + Shikimate | cytoplasm | 1.1.1.25 | g.206609.CDS.333 or g.206609.CDS.1124 or g.206609.CDS.2961 | -
SHKK: shikimate kinase | ATP + Shikimate => ADP + H+ + Shikimate 5-phosphate | cytoplasm | 2.7.1.71 | g.206609.CDS.3882 | -
PSCVT: 3-phosphoshikimate 1-carboxyvinyltransferase | Phosphoenolpyruvate + Shikimate 5-phosphate <=> 5-O-(1-Carboxyvinyl)-3-phosphoshikimate + phosphate | cytoplasm | 2.5.1.19 | g.206609.CDS.74 or g.206609.CDS.1202 | -
CHORS: chorismate synthase | 5-O-(1-Carboxyvinyl)-3-phosphoshikimate => chorismate + phosphate | cytoplasm | 4.2.3.5 | g.206609.CDS.535 | -
CHORM: chorismate mutase | chorismate => Prephenate | cytoplasm | 5.4.99.5 | g.206609.CDS.2455 | -
LARGNAT: L-arogenate:2-oxoglutarate aminotransferase | L-Arogenate + Oxaloacetate <=> L-aspartate + Prephenate | cytoplasm | 2.6.1.57 | g.206609.CDS.541 or g.206609.CDS.476 or g.206609.CDS.2722 | -
PPNDH: prephenate dehydratase | H+ + Prephenate => CO2 + H2O + keto-phenylpyruvate | cytoplasm | 4.2.1.51 | g.206609.CDS.144 | -
PHETA1: Phenylalanine Transaminase | 2-Oxoglutarate + L-phenylalanine <=> L-glutamate + keto-phenylpyruvate | cytoplasm | 2.6.1.1, 2.6.1.42, 2.6.1.5, 2.6.1.57, 2.6.1.58, 2.6.1.9 | (g.206609.CDS.476 and g.206609.CDS.2484) or g.206609.CDS.541 or g.206609.CDS.4 | -
PPOR: Phenylpyruvate:Oxygen Oxidoreductase (Hydroxylating, Decarboxylating) | O2 + keto-phenylpyruvate => 2-Hydroxyphenylacetate + CO2 | cytoplasm | 1.13.11.27 | g.206609.CDS.3480 or g.206609.CDS.1307 or g.206609.CDS.3480 or g.206609.CDS.1307 | -
PHYCBOXL: L-Phenylalanine Carboxy-Lyase | H+ + L-phenylalanine => CO2 + 2-phenylethanamine | cytoplasm | 4.1.1.28, 4.1.1.53 | g.206609.CDS.3629 | -